Pathway: Drug metabolism - other enzymes - Ochotona curzoniae (black-lipped pika)
KEGG pathway ocz00983
Organism: Ochotona curzoniae (black-lipped pika) (Eukaryotes > Animals > Mammals > Lagomorpha)
The steps and any description are KEGG's general ones. This genome's genes are matched to them by orthology.
Class: Metabolism > Xenobiotics biodegradation and metabolism

Reactions:
- 5'-Deoxy-5-fluorocytidine => Doxifluridine (JP19/INN). 5'-Deoxy-5-fluorocytidine + H2O <=> 5'-Deoxy-5-fluorouridine + Ammonia (R08221, EC 3.5.4.5). Catalysed by cytidine deaminase: CDA (121161393), 121167573.
- Fluorouracil (JP19/USP/INN) => 5,6-Dihydro-5-fluorouracil. 5-FU + NADPH + H+ <=> 5,6-Dihydro-5-fluorouracil + NADP+ (R08226, EC 1.3.1.2). Catalysed by dihydropyrimidine dehydrogenase (NADP+): DPYD (121168773).
- 5,6-Dihydro-5-fluorouracil => alpha-Fluoro-beta-ureidopropionic acid. 5,6-Dihydro-5-fluorouracil + H2O <=> alpha-Fluoro-beta-ureidopropionic acid (R08227, EC 3.5.2.2). Catalysed by dihydropyrimidinase: DPYS (121155980).
- alpha-Fluoro-beta-ureidopropionic acid => alpha-Fluoro-beta-alanine. alpha-Fluoro-beta-ureidopropionic acid + H2O <=> alpha-Fluoro-beta-alanine + CO2 + Ammonia (R08228, EC 3.5.1.6). Catalysed by beta-ureidopropionase: UPB1 (121172051).
- Fluorouracil (JP19/USP/INN) <=> 5-Fluorouridine. 5-FU + alpha-D-Ribose 1-phosphate <=> 5-Fluorouridine + Orthophosphate (R08229, EC 2.4.2.3). Catalysed by uridine phosphorylase: UPP1 (121145693), UPP2 (121150817).
- 5-Fluorouridine => 5-Fluorouridine monophosphate. 5-Fluorouridine + ATP <=> 5-Fluorouridine monophosphate + ADP (R08232, EC 2.7.1.48). Catalysed by uridine kinase: UCK1 (121145066), UCKL1 (121161719), UCK2 (121171479).
- 5-Fluorouridine monophosphate => 5-Fluorouridine diphosphate. ATP + 5-Fluorouridine monophosphate <=> ADP + 5-Fluorouridine diphosphate (R11891, EC 2.7.4.14). Catalysed by UMP-CMP kinase: CMPK1 (121155295).
- 5-Fluorouridine diphosphate => 5-Fluorodeoxyuridine diphosphate. 5-Fluorodeoxyuridine diphosphate + Thioredoxin disulfide + H2O <=> 5-Fluorouridine diphosphate + Thioredoxin (R11893, EC 1.17.4.1). Catalysed by ribonucleoside-diphosphate reductase subunit M1: RRM1 (121145339); ribonucleoside-diphosphate reductase subunit M2: RRM2B (121151327), RRM2 (121164678).
- 5-Fluorodeoxyuridine diphosphate => 5-Fluorodeoxyuridine triphosphate. ATP + 5-Fluorodeoxyuridine diphosphate <=> ADP + 5-Fluorodeoxyuridine triphosphate (R11895, EC 2.7.4.6). Catalysed by nucleoside-diphosphate kinase: 121144624, 121151791, NME4 (121151811), NME7 (121161243), NME6 (121165671), 121167822, 121169885, 121169886.
- 5-Fluorodeoxyuridine triphosphate => 5-Fluorodeoxyuridine monophosphate. 5-Fluorodeoxyuridine triphosphate + H2O <=> 5-Fluorodeoxyuridine monophosphate + Diphosphate (R11896, EC 3.6.1.23). Catalysed by dUTP diphosphatase: DUT (121148975), 121159813.
- 5-Fluorodeoxyuridine monophosphate => 5-Fluorodeoxyuridine diphosphate. ATP + 5-Fluorodeoxyuridine monophosphate <=> ADP + 5-Fluorodeoxyuridine diphosphate (R11892, EC 2.7.4.14). Catalysed by UMP-CMP kinase: CMPK1.
- 5-Fluorouridine diphosphate => 5-Fluorouridine triphosphate. ATP + 5-Fluorouridine diphosphate <=> ADP + 5-Fluorouridine triphosphate (R11894, EC 2.7.4.6). Catalysed by nucleoside-diphosphate kinase: 121144624, 121151791, NME4, NME7, NME6, 121167822, 121169885, 121169886.
- Floxuridine (USP/INN) => 5-Fluorodeoxyuridine monophosphate. 5-Fluorodeoxyuridine + ATP <=> 5-Fluorodeoxyuridine monophosphate + ADP (R08233, EC 2.7.1.21). Catalysed by thymidine kinase: TK2 (121158034), TK1 (121162659).
- Fluorouracil (JP19/USP/INN) => 5-Fluorouridine monophosphate. 5-FU + 5-Phospho-alpha-D-ribose 1-diphosphate <=> 5-Fluorouridine monophosphate + Diphosphate (R08231, EC 2.4.2.10). Catalysed by uridine monophosphate synthetase: 121167260, UMPS (121171258).
- Mercaptopurine (INN) => 6-Thiourate. 6-Mercaptopurine + 2 H2O + 2 Oxygen <=> 6-Thiourate + 2 Hydrogen peroxide (R08235, EC 1.17.3.2). Catalysed by xanthine dehydrogenase/oxidase: XDH (121165285).
- Mercaptopurine (INN) => 6-Methylmercaptopurine. 6-Mercaptopurine + S-Adenosyl-L-methionine <=> 6-Methylmercaptopurine + S-Adenosyl-L-homocysteine (R08236, EC 2.1.1.67). Catalysed by thiopurine S-methyltransferase: TPMT (121147720).
- 6-Methylmercaptopurine => 6-Methylthiopurine 5'-monophosphate ribonucleotide. 6-Methylmercaptopurine + 5-Phospho-alpha-D-ribose 1-diphosphate <=> 6-Methylthiopurine 5'-monophosphate ribonucleotide + Diphosphate (R08238, EC 2.4.2.8). Catalysed by hypoxanthine phosphoribosyltransferase: HPRT1 (121169229).
- Mercaptopurine (INN) => 6-Thioinosine-5'-monophosphate. 6-Mercaptopurine + 5-Phospho-alpha-D-ribose 1-diphosphate <=> 6-Thioinosine-5'-monophosphate + Diphosphate (R08237, EC 2.4.2.8). Catalysed by hypoxanthine phosphoribosyltransferase: HPRT1.
- 6-Thioinosine-5'-monophosphate => 6-Methylthiopurine 5'-monophosphate ribonucleotide. 6-Thioinosine-5'-monophosphate + S-Adenosyl-L-methionine <=> 6-Methylthiopurine 5'-monophosphate ribonucleotide + S-Adenosyl-L-homocysteine (R08239, EC 2.1.1.67). Catalysed by thiopurine S-methyltransferase: TPMT.
- 6-Thioinosine-5'-monophosphate => 6-Thioxanthine 5'-monophosphate. 6-Thioinosine-5'-monophosphate + NAD+ + H2O <=> 6-Thioxanthine 5'-monophosphate + NADH + H+ (R08240, EC 1.1.1.205). Catalysed by IMP dehydrogenase: 121154678, IMPDH2 (121165690), IMPDH1 (121170770).
- 6-Thioxanthine 5'-monophosphate => 6-Thioguanosine monophosphate. 6-Thioxanthine 5'-monophosphate + ATP + L-Glutamine + H2O <=> 6-Thioguanosine monophosphate + AMP + Diphosphate + L-Glutamate (R08244, EC 6.3.5.2). Catalysed by GMP synthase (glutamine-hydrolysing): GMPS (121152673).
- 6-Thioguanosine monophosphate => 6-Methylthioguanosine monophosphate. 6-Thioguanosine monophosphate + S-Adenosyl-L-methionine <=> 6-Methylthioguanosine monophosphate + S-Adenosyl-L-homocysteine (R08246, EC 2.1.1.67). Catalysed by thiopurine S-methyltransferase: TPMT.
- 6-Mercaptopurine ribonucleoside triphosphate => 6-Thioinosine-5'-monophosphate. 6-Mercaptopurine ribonucleoside triphosphate + H2O <=> 6-Thioinosine-5'-monophosphate + Diphosphate (R08243, EC 3.6.1.66). Catalysed by XTP/dITP diphosphohydrolase: ITPA (121157462).
- Tioguanine (INN) => 6-Thioguanosine monophosphate. Thioguanine + 5-Phospho-alpha-D-ribose 1-diphosphate <=> 6-Thioguanosine monophosphate + Diphosphate (R08245, EC 2.4.2.8). Catalysed by hypoxanthine phosphoribosyltransferase: HPRT1.
- Acetylhydrazine => Hepatotoxins. Acetylhydrazine + NADPH + H+ + Oxygen <=> Hepatotoxins + NADP+ + H2O (R11904, EC 1.14.14.-). Catalysed by cytochrome P450 family 2 subfamily E1: 121163927.
- Hepatotoxins => R-S-Glutathione. Hepatotoxins + Glutathione <=> R-S-Glutathione (R11905, EC 2.5.1.18). Catalysed by glutathione S-transferase P: GSTP1 (121150042).
- SN-38 => SN38 glucuronide. SN-38 + UDP-glucuronate <=> SN38 glucuronide + UDP (R08259, EC 2.4.1.17). Catalysed by glucuronosyltransferase: 121147041, 121147054, 121147067, 121147087, 121147581, 121151119, 121151165, 121151167.
- SN38 glucuronide => SN-38. SN38 glucuronide + H2O <=> SN-38 + D-Glucuronate (R08260, EC 3.2.1.31). Catalysed by beta-glucuronidase: GUSB (121151421).
- Isoniazid (JP19/USP/INN) => Isonicotinoyl radical. Isoniazid + Hydrogen peroxide <=> Isonicotinoyl radical + Diimine + 2 H2O (R11906, EC 1.11.2.2). Catalysed by myeloperoxidase: MPO (121169830).
